# Polyketide sugar unit biosynthesis - Streptococcus merionis
KEGG pathway smen00523
Organism: Streptococcus merionis (Prokaryotes > Bacteria > Bacilli > Streptococcus)
The steps and any description are KEGG's general ones. This genome's genes are matched to them by orthology.
Class: Metabolism > Metabolism of terpenoids and polyketides

## dTDP-L-Rha biosynthesis, Glc-1P => dTDP-L-Rha (module M00793, complete in this genome)
1) D-Glucose 1-phosphate => dTDP-glucose. dTTP + D-Glucose 1-phosphate <=> Diphosphate + dTDP-glucose (R02328, EC 2.7.7.24). Catalysed by glucose-1-phosphate thymidylyltransferase: rmlA (SAMEA4412692_0864).
2) dTDP-glucose => dTDP-4-oxo-6-deoxy-D-glucose. dTDP-glucose <=> dTDP-4-oxo-6-deoxy-D-glucose + H2O (R06513, EC 4.2.1.46). Catalysed by dTDP-glucose 4,6-dehydratase: rmlB (SAMEA4412692_0861).
3) dTDP-4-oxo-6-deoxy-D-glucose <=> dTDP-4-dehydro-beta-L-rhamnose (R06514, EC 5.1.3.13). Catalysed by dTDP-4-dehydrorhamnose 3,5-epimerase: cps19fO (SAMEA4412692_0863).
4) dTDP-4-dehydro-beta-L-rhamnose => dTDP-L-rhamnose. dTDP-L-rhamnose + NADP+ <=> dTDP-4-dehydro-beta-L-rhamnose + NADPH + H+ (R02777, EC 1.1.1.133). Catalysed by dTDP-4-dehydrorhamnose reductase: strL (SAMEA4412692_0858).

## Compounds on the reference map, across all species
D-Glucose 1-phosphate; dTDP-4-dehydro-beta-L-rhamnose; dTDP-glucose; dTDP-6-deoxy-beta-L-talose; dTDP-L-rhamnose; dTDP-4-amino-4,6-dideoxy-D-glucose; dTDP-D-glucuronate; dTDP-3,4-dioxo-2,6-dideoxy-D-glucose; dTDP-D-fucose; dTDP-4-dimethylamino-4,6-dideoxy-5-C-methyl-D-allose; dTDP-4-oxo-5-C-methyl-L-rhamnose; dTDP-4-amino-4,6-dideoxy-5-C-methyl-D-allose; dTDP-4-oxo-6-deoxy-D-glucose; dTDP-3-oxo-6-deoxy-D-glucose; dTDP-3-oxo-4,6-dideoxy-D-glucose; dTDP-3-amino-3,4,6-trideoxy-D-glucose; dTDP-D-desosamine; dTDP-6-deoxy-D-allose; dTDP-3-methyl-4-oxo-2,6-dideoxy-L-allose; dTDP-L-mycarose; Maltol; dTDP-L-megosamine; dTDP-L-olivose; dTDP-L-oleandrose; dTDP-4-oxo-2,6-dideoxy-D-glucose; dTDP-3-amino-3,6-dideoxy-D-glucose; dTDP-4-oxo-6-deoxy-D-allose; dTDP-4-oxo-2,6-dideoxy-L-mannose; dTDP-4-oxo-2,6-dideoxy-D-allose; dTDP-D-mycaminose; dTDP-3-amino-2,3,6-trideoxy-4-keto-D-glucose; dTDP-5-dimethyl-L-lyxose; dTDP-3-oxo-2,6-dideoxy-D-glucose; dTDP-2,6-dideoxy-D-kanosamine; dTDP-D-angolosamine; dTDP-4-oxo-2,3,6-trideoxy-D-glucose; dTDP-4-amino-2,3,4,6-tetradeoxy-D-glucose; dTDP-D-forosamine; dTDP-3-methyl-4-oxo-2,6-dideoxy-D-glucose; dTDP-3-amino-3,6-dideoxy-alpha-D-galactopyranose; dTDP-3-dimethylamino-3,6-dideoxy-alpha-D-galactopyranose; dTDP-3-dehydro-6-deoxy-alpha-D-galactopyranose; dTDP-3-acetamido-3,6-dideoxy-alpha-D-galactopyranose; dTDP-alpha-D-fucofuranose; dTDP-3-O-methyl-4-oxo-2,6-dideoxy-L-mannose; dTDP-3-N,N-dimethylamino-2,3,6-trideoxy-4-keto-D-glucose; dTDP-3-N,N-dimethylamino-4-oxo-2,3,6-trideoxy-L-allose; dTDP-4-hydroxyamino-4,6-dideoxy-alpha-D-glucose; dTDP-4-deoxy-4-thio-alpha-D-digitoxose; dTDP-3-O-methyl-beta-L-rhamnose; dTDP-4-oxo-alpha-D-xylose; dTDP-4-oxo-2-deoxy-alpha-D-pentos-2-ene; dTDP-4-oxo-2-deoxy-beta-L-xylose; dTDP-4-amino-2,4-dideoxy-beta-L-xylose; dTDP-4-methylamino-2,4-dideoxy-beta-L-xylose; dTDP-4-ethylamino-3-O-methyl-2,4-dideoxy-L-threo-pentopyranose; dTDP-3-methyl-4-oxo-alpha-D-ribopyranose; dTDP-madurosamine

## Modules complete in this genome
dTDP-L-Rha biosynthesis, Glc-1P => dTDP-L-Rha (M00793)

## Related pathways
Amino sugar and nucleotide sugar metabolism; Streptomycin biosynthesis
